# Nitrotoluene degradation - Thermoproteus uzoniensis
KEGG pathway tuz00633
Organism: Thermoproteus uzoniensis (Prokaryotes > Archaea > Thermoproteota > Thermoproteus)
Projected from a reference pathway through KEGG orthologs, so not all of it need apply to this organism.
Class: Metabolism > Xenobiotics biodegradation and metabolism

[Reactions]
2,4-Diamino-6-nitrotoluene <=> 2,4-Diamino-6-hydroxylaminotoluene (R08034, EC 1.12.99.6, 1.2.7.1). Catalysed by pyruvate ferredoxin oxidoreductase alpha subunit: TUZN_1450, TUZN_0993, TUZN_1721; pyruvate ferredoxin oxidoreductase beta subunit: TUZN_1451, TUZN_0992, TUZN_1720; pyruvate ferredoxin oxidoreductase delta subunit: TUZN_1722, TUZN_1449; pyruvate ferredoxin oxidoreductase gamma subunit: TUZN_1448, TUZN_1723; hydrogenase large subunit: TUZN_2207; hydrogenase small subunit: TUZN_2209.

[Compounds on the reference map, across all species]
4-Cresol; (S)-Methylmalonate semialdehyde; 2,4-Dinitrotoluene; 2,4-Diaminotoluene; Trinitrotoluene; 4-Hydroxylamino-2,6-dinitrotoluene; 2-Hydroxylamino-4,6-dinitrotoluene; 4-Amino-2,6-dinitrotoluene; 2-Amino-4,6-dinitrotoluene; 2,4-Diamino-6-nitrotoluene; 2,6-Diamino-4-nitrotoluene; 2-Amino-4-nitrotoluene; 2,4-Diamino-6-hydroxylaminotoluene; 2,4,6-Triaminotoluene; 2,4,6-Trihydroxytoluene; 2,4-Dihydroxylamino-6-nitrotoluene; 4-Amino-2-hydroxylamino-6-nitrotoluene; 4,4',6,6'-Tetranitro-2,2'-azoxytoluene; 2,4',6,6'-Tetranitro-2',4-azoxytoluene; 2,2',6,6'-Tetranitro-4,4'-azoxytoluene; 2-Amino-5-hydroxyl-4-hydroxylamino-6-nitrotoluene; 4-Acetamido-2-amino-6-nitrotoluene; 4-Methyl-5-nitrocatechol; 2-Hydroxy-5-methylquinone; 2,4,5-Trihydroxytoluene; cis,cis-2,4-Dihydroxy-5-methyl-6-oxo-2,4-hexadienoate; 4-Amino-2-nitrotoluene

[Related pathways]
Valine, leucine and isoleucine degradation
